Organism: Ferrimonas sediminicola. Proteins placed by automatic annotation (unreviewed entries).

Member: phosphatidylglycerol--prolipoprotein diacylglyceryl transferase (EC 2.5.1.145). Genes: lgt (FCL40_08555, A0A4U1BES7)
  L-cysteinyl-[prolipoprotein] + a 1,2-diacyl-sn-glycero-3-phospho-(1'-sn-glycerol) = an S-1,2-diacyl-sn-glyceryl-L-cysteinyl-[prolipoprotein] + sn-glycerol 1-phosphate + H(+) [RHEA:56712]

Pathway: lipoprotein biosynthesis (diacylglyceryl transfer) (protein modification) in Ferrimonas sediminicola.
